Fatty acid beta-oxidation in Arenibacter echinorum

Class: Lipid metabolism. Proteins placed by automatic annotation (unreviewed entries).

Member: 3-hydroxyacyl-CoA dehydrogenase (EC 1.1.1.35). Genes: LV92_03938 (A0A327QR18)
  a (3S)-3-hydroxyacyl-CoA + NAD(+) = a 3-oxoacyl-CoA + NADH + H(+) [RHEA:22432]
